L-arabinose degradation via L-ribulose in Streptomyces griseofuscus

Class: Carbohydrate degradation. Proteins placed by automatic annotation (unreviewed entries).

Sub-pathway: D-xylulose 5-phosphate from L-arabinose (bacterial route)
Step 1 of 3: L-arabinose isomerase (EC 5.3.1.4). Genes: araA (CQW44_14410, A0A426S7I1)
  beta-L-arabinopyranose = L-ribulose [RHEA:14821]
Step 2 of 3: ribulokinase (EC 2.7.1.16). Genes: araB (CQW44_14400, A0A3R8RD72)
  L-ribulose + ATP = L-ribulose 5-phosphate + ADP + H(+) [RHEA:22072]
  D-ribulose + ATP = D-ribulose 5-phosphate + ADP + H(+) [RHEA:17601]
